Arginine biosynthesis in Hyphomicrobium MC1

Genome GCF_000253295.1 (Alphaproteobacteria); 12 of 12 orthologous groups present.

- ArgA, N-acetylglutamate synthase (COG1246; EC 2.3.1.1): HYPMC_RS08905 (WP_013947567.1, 144 aa), HYPMC_RS10170 (WP_013947829.1, 169 aa)
  L-glutamate + acetyl-CoA = N-acetyl-L-glutamate + CoA + H(+)
- ArgJ, Glutamate N-acetyltransferase (ornithine transacetylase) (COG1364; EC 2.3.1.1;EC 2.3.1.35): HYPMC_RS20480 (WP_013950027.1, 415 aa)
  L-glutamate + acetyl-CoA = N-acetyl-L-glutamate + CoA + H(+); N(2)-acetyl-L-ornithine + L-glutamate = N-acetyl-L-glutamate + L-ornithine
- ArgB, N-acetylglutamate kinase (COG0548; EC 2.7.2.8): HYPMC_RS22580 (WP_050976914.1, 299 aa)
  N-acetyl-L-glutamate + ATP = N-acetyl-L-glutamyl 5-phosphate + ADP
- ArgC, N-acetyl-gamma-glutamylphosphate reductase (COG0002; EC 1.2.1.38): HYPMC_RS12035 (WP_013948227.1, 313 aa)
  N-acetyl-L-glutamate 5-semialdehyde + phosphate + NADP(+) = N-acetyl-L-glutamyl 5-phosphate + NADPH + H(+)
- ArgD, Acetylornithine aminotransferase (COG0160; EC 2.6.1.11): HYPMC_RS12745 (WP_013948373.1, 431 aa), HYPMC_RS17490 (WP_013949388.1, 445 aa)
  N(2)-acetyl-L-ornithine + 2-oxoglutarate = N-acetyl-L-glutamate 5-semialdehyde + L-glutamate
- ArgD, Acetylornithine aminotransferase (COG4992; EC 2.6.1.11;EC 2.6.1.17): HYPMC_RS00100 (WP_024275111.1, 390 aa)
  N(2)-acetyl-L-ornithine + 2-oxoglutarate = N-acetyl-L-glutamate 5-semialdehyde + L-glutamate; N-succinyl-(2S,6S)-2,6-diaminopimelate + 2-oxoglutarate = (S)-2-succinylamino-6-oxoheptanedioate + L-glutamate
- ArgE, Acetylornithine deacetylase (COG0624; EC 3.5.1.16): HYPMC_RS00120 (WP_013945683.1, 389 aa), HYPMC_RS00165 (WP_013945694.1, 390 aa), HYPMC_RS10295 (WP_013947854.1, 403 aa), HYPMC_RS13830 (WP_013948595.1, 467 aa), HYPMC_RS16370 (WP_013949148.1, 425 aa), HYPMC_RS18320 (WP_013949562.1, 383 aa), HYPMC_RS22470 (WP_013950455.1, 413 aa)
  N(2)-acetyl-L-ornithine + H2O = L-ornithine + acetate
- CarA, Carbamoylphosphate synthase small subunit (COG0505; EC 6.3.5.5): HYPMC_RS09825 (WP_013947760.1, 399 aa)
  hydrogencarbonate + L-glutamine + 2 ATP + H2O = carbamoyl phosphate + L-glutamate + 2 ADP + phosphate + 2 H(+)
- CarB, Carbamoylphosphate synthase large subunit (COG0458; EC 6.3.5.5): HYPMC_RS09800 (WP_013947755.1, 1091 aa)
  hydrogencarbonate + L-glutamine + 2 ATP + H2O = carbamoyl phosphate + L-glutamate + 2 ADP + phosphate + 2 H(+)
- ArgF, Ornithine carbamoyltransferase (COG0078; EC 2.1.3.3): HYPMC_RS00105 (WP_013945680.1, 324 aa), HYPMC_RS14310 (WP_013948697.1, 343 aa)
  carbamoyl phosphate + L-ornithine = L-citrulline + phosphate + H(+)
- ArgG, Argininosuccinate synthase (COG0137; EC 6.3.4.5): HYPMC_RS21505 (WP_013950249.1, 409 aa)
  L-citrulline + L-aspartate + ATP = 2-(N(omega)-L-arginino)succinate + AMP + diphosphate + H(+)
- ArgH, Argininosuccinate lyase (COG0165; EC 4.3.2.1): HYPMC_RS00190 (WP_013945699.1, 469 aa)
  2-(N(omega)-L-arginino)succinate = fumarate + L-arginine
